Organism: Clostridium homopropionicum DSM 5847. Proteins placed by automatic annotation (unreviewed entries).

Sub-pathway: spermidine from putrescine
Step 1 of 1: spermidine synthase (EC 2.5.1.16). Genes: speE (CLHOM_35170, A0A0L6Z5A5)
  S-adenosyl 3-(methylsulfanyl)propylamine + putrescine = S-methyl-5'-thioadenosine + spermidine + H(+) [RHEA:12721]

Pathway: spermidine biosynthesis (amine and polyamine biosynthesis) in Clostridium homopropionicum DSM 5847.
